GMP biosynthesis in Corynebacterium pelargi

Class: Purine metabolism. Proteins placed by automatic annotation (unreviewed entries).

Sub-pathway: GMP from XMP (L-Gln route)
Step 1 of 1: GMP synthase (glutamine-hydrolyzing) (EC 6.3.5.2). Genes: guaA2 (CPELA_08870, A0A410WAR5)
  XMP + L-glutamine + ATP + H2O = GMP + L-glutamate + AMP + diphosphate + 2 H(+) [RHEA:11680]
